A KEGG organism pathway
Organism: Methylorubrum zatmanii (Prokaryotes > Bacteria > Alphaproteobacteria > Methylorubrum)
Genes are placed on KEGG's reference pathway by orthology. The organism may not use every step.

## Reactions
- D-Ornithine <=> 5-Amino-2-oxopentanoic acid. D-Ornithine + 2-Oxo acid <=> 5-Amino-2-oxopentanoic acid + D-Amino acid (R02459, EC 2.6.1.21). Catalysed by D-alanine transaminase: B2G69_11965.
- D-Arginine <=> 5-Guanidino-2-oxopentanoate. D-Arginine + 2-Oxo acid <=> 5-Guanidino-2-oxopentanoate + D-Amino acid (R02924, EC 2.6.1.21). Catalysed by D-alanine transaminase: B2G69_11965.
- L-Alanine <=> D-Alanine (R00401, EC 5.1.1.1). Catalysed by alanine racemase: B2G69_01580.
- D-Alanine <=> Pyruvate. D-Alanine + 2-Oxoglutarate <=> Pyruvate + D-Glutamate (R01148, EC 2.6.1.21). Catalysed by D-alanine transaminase: B2G69_11965.
- D-Alanine => D-Alanyl-D-alanine. ATP + 2 D-Alanine <=> ADP + Orthophosphate + D-Alanyl-D-alanine (R01150, EC 6.3.2.4). Catalysed by D-alanine-D-alanine ligase: B2G69_22300.
- D-Alanine <=> Pyruvate. D-Amino acid + Pyruvate <=> 2-Oxo acid + D-Alanine (R01344, EC 2.6.1.21). Catalysed by D-alanine transaminase: B2G69_11965.
- D-Glutamine => D-Glutamate. D-Glutamine + H2O <=> D-Glutamate + Ammonia (R01579, EC 3.5.1.2). Catalysed by glutaminase: B2G69_19490; phosphoribosylformylglycinamidine synthase subunit PurQ / glutaminase: B2G69_09760.
- D-Glutamate => UDP-N-acetylmuramoyl-L-alanyl-D-glutamate. ATP + UDP-N-acetylmuramoyl-L-alanine + D-Glutamate <=> ADP + Orthophosphate + UDP-N-acetylmuramoyl-L-alanyl-D-glutamate (R02783, EC 6.3.2.9). Catalysed by UDP-N-acetylmuramoylalanine--D-glutamate ligase: B2G69_05140.
- D-Glutamate => N-Acetyl-D-glutamate. D-Glutamate + Acetyl-CoA <=> N-Acetyl-D-glutamate + CoA (R13096, EC 2.3.1.-). Catalysed by D-glutamate N-acetyltransferase: B2G69_20915.
- N-Acetyl-D-glutamate <=> N-Acetyl-L-glutamate (R13097, EC 5.1.1.25). Catalysed by L-Ala-D/L-Glu epimerase / N-acetyl-D-glutamate racemase: B2G69_20920.
- L-Glutamate <=> D-Glutamate (R00260, EC 5.1.1.3). Catalysed by glutamate racemase: B2G69_23650.
- D-Phenylalanine <=> Phenylpyruvate. D-Phenylalanine + 2-Oxoglutarate <=> Phenylpyruvate + D-Glutamate (R01582, EC 2.6.1.21). Catalysed by D-alanine transaminase: B2G69_11965.
- LL-2,6-Diaminoheptanedioate <=> meso-2,6-Diaminoheptanedioate (R02735, EC 5.1.1.7). Catalysed by diaminopimelate epimerase: B2G69_21140.
- meso-2,6-Diaminoheptanedioate => L-Lysine. meso-2,6-Diaminoheptanedioate <=> L-Lysine + CO2 (R00451, EC 4.1.1.20). Catalysed by diaminopimelate decarboxylase: B2G69_16595, B2G69_24685.
- D-Lysine => 6-Amino-2-oxohexanoate. D-Lysine + 2-Oxo acid <=> 6-Amino-2-oxohexanoate + D-Amino acid (R02851, EC 2.6.1.21). Catalysed by D-alanine transaminase: B2G69_11965.

The pathway described above: D-Amino acid metabolism - Methylorubrum zatmanii
KEGG pathway mza00470
Class: Metabolism > Metabolism of other amino acids
